GMP biosynthesis via salvage pathway in Vibrio xiamenensis

Class: Purine metabolism. Proteins placed by automatic annotation (unreviewed entries).

Sub-pathway: GMP from guanine
Step 1 of 1: hypoxanthine phosphoribosyltransferase (EC 2.4.2.8); xanthine phosphoribosyltransferase (EC 2.4.2.22). Genes: gpt (SAMN04488136_12461, A0A1G8EFA2)
  IMP + diphosphate = hypoxanthine + 5-phospho-alpha-D-ribose 1-diphosphate [RHEA:17973]
  GMP + diphosphate = guanine + 5-phospho-alpha-D-ribose 1-diphosphate [RHEA:25424]
  XMP + diphosphate = xanthine + 5-phospho-alpha-D-ribose 1-diphosphate [RHEA:10800]

Not placed at a step:
Member: inosine kinase (EC 2.7.1.73). Genes: gsk (SAMN04488136_10270, A0A1G7WNE8), gsk (SAMN04488136_10699, A0A1G7YXK0)
  guanosine + ATP = GMP + ADP + H(+) [RHEA:27710]
  inosine + ATP = IMP + ADP + H(+) [RHEA:21140]
